Gluconeogenesis in Tuber melanosporum Mel28

Class: Carbohydrate biosynthesis. Proteins placed by automatic annotation (unreviewed entries).

Member: triose-phosphate isomerase (EC 5.3.1.1). Genes: GSTUM_00001435001 (D5G5Q7)
  D-glyceraldehyde 3-phosphate = dihydroxyacetone phosphate [RHEA:18585]
Member: phosphoenolpyruvate carboxykinase (ATP) (EC 4.1.1.49). Genes: GSTUM_00006989001 (D5GFM8)
  oxaloacetate + ATP = phosphoenolpyruvate + ADP + CO2 [RHEA:18617]
